Purine nucleoside salvage in Ascaris suum

Class: Purine metabolism. Proteins placed by automatic annotation (unreviewed entries).

Member: purine-nucleoside phosphorylase (EC 2.4.2.1). Genes: F1LGU7
  guanosine + phosphate = alpha-D-ribose 1-phosphate + guanine [RHEA:13233]
  inosine + phosphate = alpha-D-ribose 1-phosphate + hypoxanthine [RHEA:27646]
  2'-deoxyguanosine + phosphate = 2-deoxy-alpha-D-ribose 1-phosphate + guanine [RHEA:27738]
  2'-deoxyinosine + phosphate = 2-deoxy-alpha-D-ribose 1-phosphate + hypoxanthine [RHEA:27750]
Member: purine-nucleoside phosphorylase (EC 2.4.2.1). Genes: F1LBA4
  inosine + phosphate = alpha-D-ribose 1-phosphate + hypoxanthine [RHEA:27646]
  guanosine + phosphate = alpha-D-ribose 1-phosphate + guanine [RHEA:13233]
  2'-deoxyguanosine + phosphate = 2-deoxy-alpha-D-ribose 1-phosphate + guanine [RHEA:27738]
  2'-deoxyinosine + phosphate = 2-deoxy-alpha-D-ribose 1-phosphate + hypoxanthine [RHEA:27750]
Member: purine-nucleoside phosphorylase (EC 2.4.2.1). Genes: F1L3T8
  inosine + phosphate = alpha-D-ribose 1-phosphate + hypoxanthine [RHEA:27646]
  guanosine + phosphate = alpha-D-ribose 1-phosphate + guanine [RHEA:13233]
  2'-deoxyinosine + phosphate = 2-deoxy-alpha-D-ribose 1-phosphate + hypoxanthine [RHEA:27750]
  2'-deoxyguanosine + phosphate = 2-deoxy-alpha-D-ribose 1-phosphate + guanine [RHEA:27738]
